A KEGG organism pathway
Organism: Methylotenera versatilis (Prokaryotes > Bacteria > Betaproteobacteria > Methylotenera)
Genes are placed on KEGG's reference pathway by orthology. The organism may not use every step.

Interactions and regulation (reference wiring, genes placed by orthology):
- Key: -> activation, -| inhibition, => induced expression, =| repressed expression, --- binding, -+- dissociation, ..> indirect effect, -/- lost interaction, ... state change.
- M301_0264 [acrA] group (M301_0264 [acrA], M301_0833 [acrA], M301_0938 [acrA], M301_1773 [acrA]) --- M301_0263 [acrB] group (M301_0263 [acrB], M301_0832 [acrB], M301_0939 [acrB], M301_1774 [acrB])
- the complex of M301_0264 [acrA] group + M301_0263 [acrB] group --- M301_0015 [tolC]/M301_2728 [tolC]
- M301_1324 [lpxA] -> KDO2-lipid A

Genes:
- M301_0969: Antimicrobial peptide resistance and lipid A acylation PagP [K12973; EC 2.3.1.251]
- M301_2736: sulfatase [K03760; EC 2.7.8.43]
- M301_1491: N-acetylmuramoyl-L-alanine amidase [K01448; EC 3.5.1.28]
- M301_0673: conserved hypothetical protein [K04771; EC 3.4.21.107]
- M301_1952: protease Do [K04771; EC 3.4.21.107]
- M301_2081: protease Do [K04771; EC 3.4.21.107]
- M301_2774: DSBA oxidoreductase [K03673; EC 1.8.4.15]
- M301_0514: peptidyl-prolyl cis-trans isomerase cyclophilin type [K03767; EC 5.2.1.8]
- M301_0264: efflux transporter, RND family, MFP subunit [K03585]
- M301_0833: efflux transporter, RND family, MFP subunit [K03585]
- M301_0938: efflux transporter, RND family, MFP subunit [K03585]
- M301_1773: efflux transporter, RND family, MFP subunit [K03585]
- M301_0263: acriflavin resistance protein [K18138]
- M301_0832: acriflavin resistance protein [K18138]
- M301_0939: transporter, hydrophobe/amphiphile efflux-1 (HAE1) family [K18138]
- M301_1774: acriflavin resistance protein [K18138]
- M301_0015: type I secretion outer membrane protein, TolC family [K12340]
- M301_2728: type I secretion outer membrane protein, TolC family [K12340]
- M301_1324: acyl-(acyl-carrier-protein)--UDP-N-acetylglucosamine O-acyltransferase [K00677; EC 2.3.1.129]

The pathway described above: Cationic antimicrobial peptide (CAMP) resistance - Methylotenera versatilis
KEGG pathway meh01503
Class: Human Diseases > Drug resistance: antimicrobial
